Methylglyoxal degradation in Gonium pectorale

Class: Secondary metabolite metabolism. Proteins placed by automatic annotation (unreviewed entries).

Sub-pathway: (R)-lactate from methylglyoxal
Step 1 of 2: lactoylglutathione lyase (EC 4.4.1.5). Genes: GPECTOR_106g138 (A0A150FZM5)
  (R)-S-lactoylglutathione = methylglyoxal + glutathione [RHEA:19069]
